Organism: Sinomicrobium pectinilyticum. Proteins placed by automatic annotation (unreviewed entries).

Member: 3-deoxy-8-phosphooctulonate synthase (EC 2.5.1.55). Genes: ED312_22180 (A0A3N0D3E5)
  D-arabinose 5-phosphate + phosphoenolpyruvate + H2O = 3-deoxy-alpha-D-manno-2-octulosonate-8-phosphate + phosphate [RHEA:14053]

Pathway: lipopolysaccharide biosynthesis (bacterial outer membrane biogenesis) in Sinomicrobium pectinilyticum.
